A KEGG organism pathway
Organism: Chloracidobacterium thermophilum (Prokaryotes > Bacteria > Acidobacteriota > Chloracidobacterium)
Derived from the reference map by orthology, which does not show that the pathway is active here.

Reactions:
- UDP-glucose <=> UDP-glucuronate. UDP-glucose + H2O + 2 NAD+ <=> UDP-glucuronate + 2 NADH + 2 H+ (R00286, EC 1.1.1.22). Catalysed by UDPglucose 6-dehydrogenase: Cabther_A1742.
- Xylitol <=> D-Xylulose. Xylitol + NAD+ <=> D-Xylulose + NADH + H+ (R01896, EC 1.1.1.14). Catalysed by L-iditol 2-dehydrogenase: Cabther_A1157, Cabther_A1105.
- D-Glucose 1-phosphate => UDP-glucose. UTP + D-Glucose 1-phosphate <=> Diphosphate + UDP-glucose (R00289, EC 2.7.7.9). Catalysed by UTP--glucose-1-phosphate uridylyltransferase: Cabther_A0873.
- 2,5-Dioxopentanoate => 2-Oxoglutarate. 2,5-Dioxopentanoate + NAD+ + H2O <=> 2-Oxoglutarate + NADH + H+ (R11768, EC 1.2.1.-). Catalysed by alpha-ketoglutaric semialdehyde dehydrogenase: Cabther_A1260.
- 2-Dehydro-3-deoxy-D-gluconate <=> (4S)-4,6-Dihydroxy-2,5-dioxohexanoate. 2-Dehydro-3-deoxy-D-gluconate + NAD+ <=> (4S)-4,6-Dihydroxy-2,5-dioxohexanoate + NADH + H+ (R01542, EC 1.1.1.127). Catalysed by 2-dehydro-3-deoxy-D-gluconate 5-dehydrogenase: Cabther_B0112.
- D-Ribulose 5-phosphate <=> D-Xylulose 5-phosphate (R01529, EC 5.1.3.1). Catalysed by ribulose-phosphate 3-epimerase: Cabther_A1419.

The pathway described above: Pentose and glucuronate interconversions - Chloracidobacterium thermophilum
KEGG pathway ctm00040
Class: Metabolism > Carbohydrate metabolism
